Pathway: Nicotinate and nicotinamide metabolism - Microbacterium betulae
KEGG pathway mbet00760
Organism: Microbacterium betulae (Prokaryotes > Bacteria > Actinomycetota > Microbacterium)
Genes are placed on KEGG's reference pathway by orthology. The organism may not use every step.
Class: Metabolism > Metabolism of cofactors and vitamins

[NAD biosynthesis, aspartate => quinolinate => NAD (module M00115, complete in this genome)]
Step 1: L-Aspartate => Iminoaspartate. L-Aspartate + Oxygen <=> Iminoaspartate + Hydrogen peroxide (R00481, EC 1.4.3.16). Catalysed by L-aspartate oxidase: nadB (N8K70_07035).
Step 2: Iminoaspartate => Quinolinate. Quinolinate + 2 H2O + Orthophosphate <=> Iminoaspartate + Glycerone phosphate (R04292, EC 2.5.1.72). Catalysed by quinolinate synthase: nadA (N8K70_07040).
Step 3: Quinolinate => Nicotinate D-ribonucleotide. Nicotinate D-ribonucleotide + Diphosphate + CO2 <=> Quinolinate + 5-Phospho-alpha-D-ribose 1-diphosphate (R03348, EC 2.4.2.19). Catalysed by nicotinate-nucleotide pyrophosphorylase (carboxylating): nadC (N8K70_07030).
Step 4: Nicotinate D-ribonucleotide <=> Deamino-NAD+. ATP + Nicotinate D-ribonucleotide <=> Diphosphate + Deamino-NAD+ (R03005, EC 2.7.7.18). Catalysed by nicotinate-nucleotide adenylyltransferase: nadD (N8K70_08070).
Step 5: Deamino-NAD+ => NAD+. ATP + Deamino-NAD+ + L-Glutamine + H2O <=> AMP + Diphosphate + NAD+ + L-Glutamate (R00257, EC 6.3.5.1). Catalysed by NAD+ synthase (glutamine-hydrolysing): N8K70_02485.

[Further reactions]
  Maleamate => Maleic acid. Maleic acid + Ammonia <=> Maleamate + H2O (R03540, EC 3.5.1.107). Catalysed by maleamate amidohydrolase: N8K70_00165.
  Succinate semialdehyde => Succinate. Succinate semialdehyde + NAD+ + H2O <=> Succinate + NADH + H+ (R00713, EC 1.2.1.16). Catalysed by succinate-semialdehyde dehydrogenase / glutarate-semialdehyde dehydrogenase: N8K70_01475, N8K70_03095, N8K70_03100, N8K70_16125.
  Succinate semialdehyde => Succinate. Succinate semialdehyde + NADP+ + H2O <=> Succinate + NADPH + H+ (R00714, EC 1.2.1.16, 1.2.1.79). Catalysed by succinate-semialdehyde dehydrogenase / glutarate-semialdehyde dehydrogenase: N8K70_01475, N8K70_03095, N8K70_03100, N8K70_16125.
  Nicotinate D-ribonucleotide <=> Nicotinate. Nicotinate D-ribonucleotide + Diphosphate + ADP + Orthophosphate <=> Nicotinate + 5-Phospho-alpha-D-ribose 1-diphosphate + ATP + H2O + H+ (R01724, EC 6.3.4.21). Catalysed by nicotinate phosphoribosyltransferase: N8K70_09940.
  Nicotinate D-ribonucleotide => Nicotinate D-ribonucleoside. Nicotinate D-ribonucleotide + H2O <=> Nicotinate D-ribonucleoside + Orthophosphate (R03346, EC 3.1.3.5). Catalysed by 5'-nucleotidase: N8K70_02065; 5'-nucleotidase: N8K70_16715.
  Nicotinate D-ribonucleoside <=> Nicotinate. Nicotinate D-ribonucleoside + Orthophosphate <=> Nicotinate + alpha-D-Ribose 1-phosphate + H+ (R02295, EC 2.4.2.1). Catalysed by purine-nucleoside phosphorylase: N8K70_05600.
  Deamino-NAD+ => Nicotinate D-ribonucleotide. Deamino-NAD+ + H2O <=> AMP + Nicotinate D-ribonucleotide (R03004, EC 3.6.1.22). Catalysed by NAD+ diphosphatase: nudC (N8K70_07280).
  Nicotinamide => Nicotinate. Nicotinamide + H2O <=> Nicotinate + Ammonia (R01268, EC 3.5.1.19). Catalysed by nicotinamidase/pyrazinamidase: N8K70_05320.
  NAD+ => Nicotinamide D-ribonucleotide. NAD+ + H2O <=> AMP + Nicotinamide D-ribonucleotide (R00103, EC 3.6.1.22). Catalysed by NAD+ diphosphatase: nudC.
  Nicotinamide D-ribonucleotide <=> NAD+. ATP + Nicotinamide D-ribonucleotide <=> Diphosphate + NAD+ (R00137, EC 2.7.7.18). Catalysed by nicotinate-nucleotide adenylyltransferase: nadD.
  NAD+ => NADP+. ATP + NAD+ <=> ADP + NADP+ (R00104, EC 2.7.1.23). Catalysed by NAD+ kinase: N8K70_11330.
  Nicotinamide D-ribonucleotide => Nicotinate D-ribonucleotide. Nicotinamide D-ribonucleotide + H2O <=> Nicotinate D-ribonucleotide + Ammonia (R02322, EC 3.5.1.42). Catalysed by nicotinamide-nucleotide amidase: N8K70_11620.
  Nicotinamide D-ribonucleotide => Nicotinamide-beta-riboside. Nicotinamide D-ribonucleotide + H2O <=> Nicotinamide-beta-riboside + Orthophosphate (R02323, EC 3.1.3.5). Catalysed by 5'-nucleotidase: N8K70_02065; 5'-nucleotidase: N8K70_16715.
  Nicotinamide-beta-riboside <=> Nicotinamide. Nicotinamide-beta-riboside + Orthophosphate <=> Nicotinamide + alpha-D-Ribose 1-phosphate (R02294, EC 2.4.2.1). Catalysed by purine-nucleoside phosphorylase: N8K70_05600.

[Modules complete in this genome]
  NAD biosynthesis, aspartate => quinolinate => NAD (M00115)
